Methylglyoxal degradation in Pseudooceanicola atlanticus

Class: Secondary metabolite metabolism. Proteins placed by automatic annotation (unreviewed entries).

Sub-pathway: (R)-lactate from methylglyoxal
Step 2 of 2: hydroxyacylglutathione hydrolase (EC 3.1.2.6). Genes: gloB (ATO9_03785, A0A0A0EI19)
  an S-(2-hydroxyacyl)glutathione + H2O = a 2-hydroxy carboxylate + glutathione + H(+) [RHEA:21864]
